Organism: Trochodendron aralioides
Source: MapMan bin assignment (PLAZA 5.0)

Genes assigned to this bin (2):
- TAR371G0310
- TAR629G2245

MapMan bin: Vesicle trafficking > endocytic trafficking > Retromer-mediated protein recycling > BLOC-1 regulatory complex > component BLOS2
Identifier: 22.4.2.4.2
Parent bin: Vesicle trafficking > endocytic trafficking > Retromer-mediated protein recycling > BLOC-1 regulatory complex
